Molybdopterin biosynthesis in Aliishimia ponticola

Class: Cofactor biosynthesis. Proteins placed by automatic annotation (unreviewed entries).

Member: molybdopterin synthase (EC 2.8.1.12). Genes: E4Z66_18500 (A0A4S4N851)
  2 [molybdopterin-synthase sulfur-carrier protein]-C-terminal-Gly-aminoethanethioate + cyclic pyranopterin phosphate + H2O = molybdopterin + 2 [molybdopterin-synthase sulfur-carrier protein]-C-terminal Gly-Gly + 2 H(+) [RHEA:26333]
Member: molybdopterin molybdotransferase (EC 2.10.1.1). Genes: E4Z66_19080 (A0A4S4N5E9), E4Z66_18215 (A0A4S4N5K6), E4Z66_04660 (A0A4S4NGR4)
  adenylyl-molybdopterin + molybdate = Mo-molybdopterin + AMP + H(+) [RHEA:35047]
Member: GTP 3',8-cyclase (EC 4.1.99.22). Genes: moaA (E4Z66_05150, A0A4S4NJ59)
  GTP + AH2 + S-adenosyl-L-methionine = (8S)-3',8-cyclo-7,8-dihydroguanosine 5'-triphosphate + 5'-deoxyadenosine + L-methionine + A + H(+) [RHEA:49576]
Member: cyclic pyranopterin monophosphate synthase (EC 4.6.1.17). Genes: moaC (E4Z66_04655, A0A4V6S242)
  (8S)-3',8-cyclo-7,8-dihydroguanosine 5'-triphosphate = cyclic pyranopterin phosphate + diphosphate [RHEA:49580]
Other members. Genes: moaB (E4Z66_18295, A0A4S4NEB9), E4Z66_01980 (A0A4V3XKU8)
